Glutamatergic synapse - Equus przewalskii (Przewalski's horse)
KEGG pathway epz04724
Organism: Equus przewalskii (Przewalski's horse) (Eukaryotes > Animals > Mammals > Perissodactyla)
Projected from a reference pathway through KEGG orthologs, so not all of it need apply to this organism.
Class: Organismal Systems > Nervous system

[Interactions and regulation (reference wiring, genes placed by orthology)]
* GRM7 activates GNAI1 group (GNAI1, GNAI3, GNAI2, GNAO1, GNB1, GNB2, GNB3, GNB4, GNB5, GNG2, GNG3, GNG4, GNG5, GNG7, GNG8, GNG11, GNG14, GNG12, GNG13, GNGT1, GNGT2).
* GNAI1 group activates KCNJ3.
* GNAI1 group inhibits ADCY1 group (ADCY1, ADCY2, ADCY3, ADCY4, ADCY5, ADCY6, ADCY7, ADCY8, ADCY9, 103565019 [ADCY8]) and CACNA1A.
* ADCY1 group activates 3',5'-Cyclic AMP.
* 3',5'-Cyclic AMP activates PRKACB/PRKACA.
* KCNJ3 inhibits CACNA1A.
* LZTS3 binds SHANK3/SHANK2/SHANK1.
* SHANK3/SHANK2/SHANK1 binds HOMER3/HOMER2/HOMER1.
* HOMER3/HOMER2/HOMER1 binds HOMER3/HOMER2/HOMER1.
* HOMER3/HOMER2/HOMER1 binds GRM1/GRM5.
* GRM1/GRM5 activates GRIN1 group (GRIN1, GRIN2A, GRIN2B, GRIN2C, GRIN2D, GRIN3A, GRIN3B), TRPC1, GNAQ and 103547036 [GNAS]/103565402 [GNAS].
* GRM1/GRM5 binds HOMER3/HOMER2/HOMER1.
* GRM1/GRM5 binds NCDN.
* GRIN1 group binds DLG4.
* DLG4 binds DLGAP1.
* DLGAP1 binds SHANK3/SHANK2/SHANK1.
* 103547036 [GNAS]/103565402 [GNAS] activates ADCY1 group.
* ADCY1 group activates L-Glutamine.
* L-Glutamine activates PRKACB/PRKACA.
* GNAQ activates PLCB3 group (PLCB3, PLCB4, PLCB2, PLCB1).
* PLCB3 group activates D-myo-Inositol 1,4,5-trisphosphate and Diacylglycerol.
* Diacylglycerol activates PRKCA/PRKCB/PRKCG.
* PRKCA/PRKCB/PRKCG activates PLA2G4D group (PLA2G4D, PLA2G4E, PLA2G4B, PLA2G4F, PLA2G4A), PLD1/PLD2 and MAPK3/MAPK1.
* D-myo-Inositol 1,4,5-trisphosphate activates ITPR1 group (ITPR1, ITPR2, ITPR3, 103548182 [ITPR2]).
* HOMER3/HOMER2/HOMER1 binds ITPR1 group.
* PPP3CB group (PPP3CB, PPP3CA, PPP3CC, PPP3R1, PPP3R2) activates GRM1/GRM5.
* L-Glutamate activates GRM5, GRM3, GRM4/GRM8, GRM2/GRM3, GRIK1 group (GRIK1, GRIK2, GRIK3, GRIK4, GRIK5), GRIA1 group (GRIA1, GRIA2, GRIA3, GRIA4), GRIN1 group, GRM1/GRM5, GRM4/GRM6 and GRM7/GRM8.
* GRM2/GRM3 activates GNAI1 group and GRK3/GRK2.
* GRM4/GRM8 activates GNAI1 group.
* GRM2/GRM3 activates GNAI3 group (GNAI1, GNAI3, GNAI2, GNAO1).
* GNAI3 group inhibits ADCY1 group.
* GRM7/GRM8 activates GNAI3 group.
* GRM4/GRM6 activates GNAI3 group.
* Calcium cation activates PRKCA/PRKCB/PRKCG.

[Genes]
* GRK3 (103550032): G protein-coupled receptor kinase 3 [K00910; EC 2.7.11.15]
* GRK2 (103559830): G protein-coupled receptor kinase 2 [K00910; EC 2.7.11.15]
* PLD1 (103546360): phospholipase D1 [K01115; EC 3.1.4.4]
* PLD2 (103560664): phospholipase D2 [K01115; EC 3.1.4.4]
* GLS (103548656): glutaminase [K01425; EC 3.5.1.2]
* GLS2 (103557542): glutaminase 2 [K01425; EC 3.5.1.2]
* GLUL (103551859): glutamate-ammonia ligase [K01915; EC 6.3.1.2]
* PRKCA (103542405): protein kinase C alpha type isoform X1 [K02677; EC 2.7.11.13]
* CACNA1A (103566268): calcium voltage-gated channel subunit alpha1 [K04344]
* PRKACB (103557289): protein kinase cAMP-activated catalytic subunit beta [K04345; EC 2.7.11.11]
* PRKACA (103565953): protein kinase cAMP-activated catalytic subunit alpha [K04345; EC 2.7.11.11]
* GNG14 (103542772): guanine nucleotide-binding protein G(I)/G(S)/G(O) subunit gamma-7 [K04347]
* GNG12 (103564847): G protein subunit gamma 12 [K04347]
* PPP3CB (103549452): protein phosphatase 3 catalytic subunit beta [K04348; EC 3.1.3.16]
* PPP3CA (103552390): protein phosphatase 3 catalytic subunit alpha [K04348; EC 3.1.3.16]
* PPP3CC (103552773): protein phosphatase 3 catalytic subunit gamma [K04348; EC 3.1.3.16]
* MAPK3 (103547261): mitogen-activated protein kinase 3 [K04371; EC 2.7.11.24]
* MAPK1 (103562408): mitogen-activated protein kinase 1 [K04371; EC 2.7.11.24]
* GNAO1 (103555391): G protein subunit alpha o1 [K04534]
* GNB1 (103567413): G protein subunit beta 1 [K04536]
* GNB2 (103555641): G protein subunit beta 2 [K04537]
* GNB4 (103551737): G protein subunit beta 4 [K04538]
* GNB5 (103548465): G protein subunit beta 5 [K04539]
* GNG3 (103558941): G protein subunit gamma 3 [K04540]
* GNG4 (103547680): G protein subunit gamma 4 [K04541]
* GNG5 (103557283): G protein subunit gamma 5 [K04542]
* GNG7 (139083771): guanine nucleotide-binding protein G(I)\/G(S)\/G(O) subunit gamma-7 [K04543]
* GNG8 (103542500): G protein subunit gamma 8 [K04544]
* GNG11 (103542169): G protein subunit gamma 11 [K04546]
* GNG13 (103565302): G protein subunit gamma 13 [K04547]
* GNGT1 (103568001): G protein subunit gamma transducin 1 [K04548]
* GNGT2 (103551067): G protein subunit gamma transducin 2 [K04549]
* GRM1 (103564725): glutamate metabotropic receptor 1 [K04603]
* GRM5 (103547854): glutamate metabotropic receptor 5 [K04604]
* GRM2 (103566922): glutamate metabotropic receptor 2 [K04605]
* GRM3 (103562299): glutamate metabotropic receptor 3 [K04606]
* GRM4 (103542493): metabotropic glutamate receptor 4 [K04607]
* GRM6 (103540009): glutamate metabotropic receptor 6 [K04608]
* GRM7 (103549493): glutamate metabotropic receptor 7 [K04609]
* GRM8 (103546392): glutamate metabotropic receptor 8 [K04610]
* GNAI1 (103552141): guanine nucleotide-binding protein G(i) subunit alpha-1-like [K04630]
* GNAI3 (103553052): G protein subunit alpha i3 [K04630]
* GNAI2 (103557343): G protein subunit alpha i2 [K04630]
* 103547036: neuroendocrine secretory protein 55 [K04632]
* 103565402: guanine nucleotide-binding protein G(s) subunit alpha [K04632]
* GNAQ (103553450): G protein subunit alpha q [K04634]
* CACNA1C (103563810): voltage-dependent L-type calcium channel subunit alpha-1C isoform X1 [K04850]
* CACNA1D (103560754): voltage-dependent L-type calcium channel subunit alpha-1D [K04851]
* ITPR1 (103550297): inositol 1,4,5-trisphosphate receptor type 1 [K04958]
* ITPR2 (103546630): inositol 1,4,5-trisphosphate receptor type 2 [K04959]
* 103548182: inositol 1 [K04959]
* ITPR3 (103564724): inositol 1,4,5-trisphosphate receptor type 3 [K04960]
* TRPC1 (103541010): transient receptor potential cation channel subfamily C member 1 [K04964]
* KCNJ3 (103555321): potassium voltage-gated channel subfamily J member 3 [K04997]
* GRIA1 (103549680): glutamate ionotropic receptor AMPA type subunit 1 [K05197]
* GRIA2 (103547313): glutamate ionotropic receptor AMPA type subunit 2 [K05198]
* GRIA3 (103557390): glutamate ionotropic receptor AMPA type subunit 3 [K05199]
* GRIA4 (103540802): glutamate ionotropic receptor AMPA type subunit 4 [K05200]
* GRIK1 (103552512): glutamate ionotropic receptor kainate type subunit 1 [K05201]
* GRIK2 (103552725): glutamate receptor ionotropic [K05202]
* GRIK3 (103549282): glutamate ionotropic receptor kainate type subunit 3 [K05203]
* GRIK4 (103546843): glutamate ionotropic receptor kainate type subunit 4 [K05204]
* GRIK5 (103558812): glutamate ionotropic receptor kainate type subunit 5 [K05205]
* GRIN1 (103563588): glutamate ionotropic receptor NMDA type subunit 1 [K05208]
* GRIN2A (103555146): glutamate ionotropic receptor NMDA type subunit 2A [K05209]
* GRIN2B (103549904): glutamate ionotropic receptor NMDA type subunit 2B [K05210]
* GRIN2C (103546604): glutamate ionotropic receptor NMDA type subunit 2C [K05211]
* GRIN2D (103541380): glutamate ionotropic receptor NMDA type subunit 2D [K05212]
* GRIN3A (103552461): glutamate ionotropic receptor NMDA type subunit 3A [K05213]
* GRIN3B (139084055): glutamate receptor ionotropic, NMDA 3B isoform X1 [K05214]
* SLC1A1 (103563064): solute carrier family 1 member 1 [K05612]
* SLC1A2 (103564467): solute carrier family 1 member 2 [K05613]
* SLC1A3 (103557092): solute carrier family 1 member 3 [K05614]
* SLC1A6 (103564212): solute carrier family 1 member 6 [K05617]
* SLC1A7 (103558612): solute carrier family 1 member 7 [K05618]
* PLCB3 (103542193): phospholipase [K05858; EC 3.1.4.11]
* PLCB4 (103559733): phospholipase [K05858; EC 3.1.4.11]
* PLCB2 (103561633): phospholipase [K05858; EC 3.1.4.11]
* PLCB1 (103562440): phospholipase [K05858; EC 3.1.4.11]
* PPP3R1 (103548960): protein phosphatase 3 regulatory subunit B, alpha [K06268]
* PPP3R2 (103552460): protein phosphatase 3 regulatory subunit B, beta [K06268]
* GNB3 (103547020): G protein subunit beta 3 [K07825]
* GNG2 (103543306): guanine nucleotide-binding protein G(I)/G(S)/G(O) subunit gamma-2 [K07826]
* ADCY1 (103550430): adenylate cyclase 1 [K08041; EC 4.6.1.1]
* ADCY2 (103562505): adenylate cyclase type 2-like [K08042; EC 4.6.1.1]
* ADCY3 (103547823): adenylate cyclase 3 [K08043; EC 4.6.1.1]
* ADCY4 (103561050): adenylate cyclase 4 [K08044; EC 4.6.1.1]
* ADCY5 (103563830): adenylate cyclase 5 [K08045; EC 4.6.1.1]
* ADCY6 (103563634): adenylate cyclase 6 [K08046; EC 4.6.1.1]
* ADCY7 (103556685): adenylate cyclase 7 [K08047; EC 4.6.1.1]
* 103565019: adenylate cyclase type 8-like [K08048; EC 4.6.1.1]
* ADCY8 (103567623): adenylate cyclase 8 [K08048; EC 4.6.1.1]
* ADCY9 (103553014): adenylate cyclase 9 [K08049; EC 4.6.1.1]
* DLG4 (103540298): discs large MAGUK scaffold protein 4 [K11828]
* SLC17A8 (103548555): solute carrier family 17 member 8 [K12302]
* SLC17A7 (103553289): solute carrier family 17 member 7 [K12302]
* SLC17A6 (103563460): solute carrier family 17 member 6 [K12302]
* SLC38A3 (103557341): solute carrier family 38 member 3 [K13576]
* SLC38A2 (103552003): solute carrier family 38 member 2 [K14207]
* SLC38A1 (103552004): solute carrier family 38 member 1 [K14990]
* DLGAP1 (103564822): discs, large-associated protein 1 [K15008]
* SHANK3 (103540528): SH3 and multiple ankyrin repeat domains protein [K15009]
* SHANK2 (103541477): SH3 and multiple ankyrin repeat domains protein [K15009]
* SHANK1 (103546034): SH3 and multiple ankyrin repeat domains protein [K15009]
* HOMER3 (103542049): homer scaffolding protein 3 [K15010]
* HOMER2 (103546234): homer scaffolding protein 2 [K15010]
* HOMER1 (103562212): homer scaffolding protein 1 [K15010]
* PLA2G4D (103549946): phospholipase A2 group IVD [K16342; EC 3.1.1.4]
* PLA2G4E (103549947): phospholipase A2 group IVE [K16342; EC 3.1.1.4]
* PLA2G4B (103549950): phospholipase A2 group IVB [K16342; EC 3.1.1.4]
* PLA2G4F (103549953): phospholipase A2 group IVF [K16342; EC 3.1.1.4]
* PLA2G4A (103560072): phospholipase A2 group IVA [K16342; EC 3.1.1.4]
* PRKCB (103558165): protein kinase [K19662; EC 2.7.11.13]
* PRKCG (103556196): protein kinase [K19663; EC 2.7.11.13]
* LZTS3 (103555829): leucine zipper putative tumor suppressor 3 [K26472]
* NCDN (103559657): neurochondrin [K27819]
